Aminoacyl-tRNA biosynthesis - Jeotgalibacillus malaysiensis
KEGG pathway jeo00970
Organism: Jeotgalibacillus malaysiensis (Prokaryotes > Bacteria > Bacilli > Jeotgalibacillus)
Projected from a reference pathway through KEGG orthologs, so not all of it need apply to this organism.
Class: Genetic Information Processing > Translation

Reactions
- L-Tyrosine => L-Tyrosyl-tRNA(Tyr). ATP + L-Tyrosine + tRNA(Tyr) <=> AMP + Diphosphate + L-Tyrosyl-tRNA(Tyr) (R02918, EC 6.1.1.1). Catalysed by tyrosyl-tRNA synthetase: JMA_24830.
- L-Alanine => L-Alanyl-tRNA. ATP + L-Alanine + tRNA(Ala) <=> AMP + Diphosphate + L-Alanyl-tRNA (R03038, EC 6.1.1.7). Catalysed by alanyl-tRNA synthetase: JMA_22910, JMA_32200.
- L-Arginine => L-Arginyl-tRNA(Arg). ATP + L-Arginine + tRNA(Arg) <=> AMP + Diphosphate + L-Arginyl-tRNA(Arg) (R03646, EC 6.1.1.19). Catalysed by arginyl-tRNA synthetase: JMA_30850, JMA_35450.
- L-Asparagine => L-Asparaginyl-tRNA(Asn). ATP + L-Asparagine + tRNA(Asn) <=> AMP + Diphosphate + L-Asparaginyl-tRNA(Asn) (R03648, EC 6.1.1.22). Catalysed by asparaginyl-tRNA synthetase: JMA_19550.
- L-Asparaginyl-tRNA(Asn) => L-Aspartyl-tRNA(Asn). L-Asparaginyl-tRNA(Asn) + L-Glutamate + Orthophosphate + ADP <=> L-Aspartyl-tRNA(Asn) + L-Glutamine + ATP + H2O (R04212, EC 6.3.5.6). Catalysed by aspartyl-tRNA(Asn)/glutamyl-tRNA(Gln) amidotransferase subunit A: JMA_11450; aspartyl-tRNA(Asn)/glutamyl-tRNA(Gln) amidotransferase subunit B: JMA_11460; aspartyl-tRNA(Asn)/glutamyl-tRNA(Gln) amidotransferase subunit C: JMA_11440.
- L-Cysteine => L-Cysteinyl-tRNA(Cys). ATP + L-Cysteine + tRNA(Cys) <=> AMP + Diphosphate + L-Cysteinyl-tRNA(Cys) (R03650, EC 6.1.1.16). Catalysed by cysteinyl-tRNA synthetase: JMA_01130.
- L-Glutamate => L-Glutamyl-tRNA(Gln). ATP + L-Glutamate + tRNA(Gln) <=> AMP + Diphosphate + L-Glutamyl-tRNA(Gln) (R03651, EC 6.1.1.24). Catalysed by nondiscriminating glutamyl-tRNA synthetase: JMA_01110.
- Glutaminyl-tRNA => L-Glutamyl-tRNA(Gln). Glutaminyl-tRNA + L-Glutamate + Orthophosphate + ADP <=> L-Glutamyl-tRNA(Gln) + L-Glutamine + ATP + H2O (R03905, EC 6.3.5.7). Catalysed by aspartyl-tRNA(Asn)/glutamyl-tRNA(Gln) amidotransferase subunit A: JMA_11450; aspartyl-tRNA(Asn)/glutamyl-tRNA(Gln) amidotransferase subunit B: JMA_11460; aspartyl-tRNA(Asn)/glutamyl-tRNA(Gln) amidotransferase subunit C: JMA_11440.
- Glycine => Glycyl-tRNA(Gly). ATP + Glycine + tRNA(Gly) <=> AMP + Diphosphate + Glycyl-tRNA(Gly) (R03654, EC 6.1.1.14). Catalysed by glycyl-tRNA synthetase: JMA_21770.
- L-Histidine => L-Histidyl-tRNA(His). ATP + L-Histidine + tRNA(His) <=> AMP + Diphosphate + L-Histidyl-tRNA(His) (R03655, EC 6.1.1.21). Catalysed by histidyl-tRNA synthetase: JMA_23030.
- L-Isoleucine => L-Isoleucyl-tRNA(Ile). ATP + L-Isoleucine + tRNA(Ile) <=> AMP + Diphosphate + L-Isoleucyl-tRNA(Ile) (R03656, EC 6.1.1.5). Catalysed by isoleucyl-tRNA synthetase: JMA_16110.
- L-Leucine => L-Leucyl-tRNA. ATP + L-Leucine + tRNA(Leu) <=> AMP + Diphosphate + L-Leucyl-tRNA (R03657, EC 6.1.1.4). Catalysed by leucyl-tRNA synthetase: JMA_25250.
- L-Lysine => L-Lysyl-tRNA. ATP + L-Lysine + tRNA(Lys) <=> AMP + Diphosphate + L-Lysyl-tRNA (R03658, EC 6.1.1.6). Catalysed by lysyl-tRNA synthetase, class II: JMA_01000.
- L-Methionine => L-Methionyl-tRNA. ATP + L-Methionine + tRNA(Met) <=> AMP + Diphosphate + L-Methionyl-tRNA (R03659, EC 6.1.1.10). Catalysed by methionyl-tRNA synthetase: JMA_00540.
- L-Methionyl-tRNA + 10-Formyltetrahydrofolate <=> Tetrahydrofolate + N-Formylmethionyl-tRNA (R03940, EC 2.1.2.9). Catalysed by methionyl-tRNA formyltransferase: JMA_16320.
- L-Phenylalanine => L-Phenylalanyl-tRNA(Phe). ATP + L-Phenylalanine + tRNA(Phe) <=> AMP + Diphosphate + L-Phenylalanyl-tRNA(Phe) (R03660, EC 6.1.1.20). Catalysed by phenylalanyl-tRNA synthetase alpha chain: JMA_23950; phenylalanyl-tRNA synthetase beta chain: JMA_23940.
- L-Proline => L-Prolyl-tRNA(Pro). ATP + L-Proline + tRNA(Pro) <=> AMP + Diphosphate + L-Prolyl-tRNA(Pro) (R03661, EC 6.1.1.15). Catalysed by prolyl-tRNA synthetase: JMA_17170.
- L-Serine => L-Seryl-tRNA(Ser). ATP + L-Serine + tRNA(Ser) <=> AMP + Diphosphate + L-Seryl-tRNA(Ser) (R03662, EC 6.1.1.11). Catalysed by seryl-tRNA synthetase: JMA_00230.
- L-Threonine => L-Threonyl-tRNA(Thr). ATP + L-Threonine + tRNA(Thr) <=> AMP + Diphosphate + L-Threonyl-tRNA(Thr) (R03663, EC 6.1.1.3). Catalysed by threonyl-tRNA synthetase: JMA_24070.
- L-Tryptophan => L-Tryptophanyl-tRNA(Trp). ATP + L-Tryptophan + tRNA(Trp) <=> AMP + Diphosphate + L-Tryptophanyl-tRNA(Trp) (R03664, EC 6.1.1.2). Catalysed by tryptophanyl-tRNA synthetase: JMA_14090.
- L-Valine => L-Valyl-tRNA(Val). ATP + L-Valine + tRNA(Val) <=> AMP + Diphosphate + L-Valyl-tRNA(Val) (R03665, EC 6.1.1.9). Catalysed by valyl-tRNA synthetase: JMA_23560, JMA_37040.
- L-Aspartate => L-Aspartyl-tRNA(Asp). tRNA(Asp) + L-Aspartate + ATP <=> L-Aspartyl-tRNA(Asp) + Diphosphate + AMP (R05577, EC 6.1.1.12). Catalysed by aspartyl-tRNA synthetase: JMA_23020.
- L-Glutamate => L-Glutamyl-tRNA(Glu). tRNA(Glu) + L-Glutamate + ATP <=> L-Glutamyl-tRNA(Glu) + Diphosphate + AMP (R05578, EC 6.1.1.24). Catalysed by nondiscriminating glutamyl-tRNA synthetase: JMA_01110.
- L-Serine => L-Seryl-tRNA(Sec). ATP + L-Serine + tRNA(Sec) <=> AMP + Diphosphate + L-Seryl-tRNA(Sec) (R08218, EC 6.1.1.11). Catalysed by seryl-tRNA synthetase: JMA_00230.

Other genes on the map
- JMA_t00760: tRNA-Arg [K14219]
- JMA_t00250: tRNA-Asn [K14220]
- JMA_t00900: tRNA-Asn [K14220]
- JMA_t00060: tRNA-Lys [K14229]
- JMA_t00880: tRNA-Phe [K14231]
- JMA_t00680: tRNA-Pro [K14232]
- JMA_t00460: tRNA-Trp [K14235]
- JMA_t00220: tRNA-Tyr [K14236]
